Glycine, serine and threonine metabolism - Clavibacter nebraskensis
KEGG pathway cmc00260
Organism: Clavibacter nebraskensis (Prokaryotes > Bacteria > Actinomycetota > Clavibacter)
The steps and any description are KEGG's general ones. This genome's genes are matched to them by orthology.
Class: Metabolism > Amino acid metabolism

[Threonine biosynthesis, aspartate => homoserine => threonine (module M00018, complete in this genome)]
Step 1: L-Aspartate => 4-Phospho-L-aspartate. ATP + L-Aspartate <=> ADP + 4-Phospho-L-aspartate (R00480, EC 2.7.2.4). Catalysed by aspartate kinase: lysC (CMN_00864).
Step 2: 4-Phospho-L-aspartate => L-Aspartate 4-semialdehyde. L-Aspartate 4-semialdehyde + Orthophosphate + NADP+ <=> 4-Phospho-L-aspartate + NADPH + H+ (R02291, EC 1.2.1.11). Catalysed by aspartate-semialdehyde dehydrogenase: asdA (CMN_00865).
Step 3: L-Aspartate 4-semialdehyde <=> L-Homoserine. L-Homoserine + NAD+ <=> L-Aspartate 4-semialdehyde + NADH + H+ (R01773, EC 1.1.1.3). Catalysed by homoserine dehydrogenase: thrA (CMN_01123). Alternatively: L-Homoserine + NADP+ <=> L-Aspartate 4-semialdehyde + NADPH + H+ (R01775, EC 1.1.1.3). Catalysed by homoserine dehydrogenase: thrA.
Step 4: L-Homoserine => O-Phospho-L-homoserine. ATP + L-Homoserine <=> ADP + O-Phospho-L-homoserine (R01771, EC 2.7.1.39). Catalysed by homoserine kinase: thrB (CMN_01125).
Step 5: O-Phospho-L-homoserine => L-Threonine. O-Phospho-L-homoserine + H2O <=> L-Threonine + Orthophosphate (R01466, EC 4.2.3.1). Catalysed by threonine synthase: thrC (CMN_01124).

[Serine biosynthesis, glycerate-3P => serine (module M00020, complete in this genome)]
Step 1: 3-Phospho-D-glycerate <=> 3-Phosphonooxypyruvate. 3-Phospho-D-glycerate + NAD+ <=> 3-Phosphonooxypyruvate + NADH + H+ (R01513, EC 1.1.1.95). Catalysed by D-3-phosphoglycerate dehydrogenase / 2-oxoglutarate reductase: serA (CMN_01066).
Step 2: 3-Phosphonooxypyruvate <=> O-Phospho-L-serine. O-Phospho-L-serine + 2-Oxoglutarate <=> 3-Phosphonooxypyruvate + L-Glutamate (R04173, EC 2.6.1.52). Catalysed by phosphoserine aminotransferase: serC (CMN_02421).
Step 3: O-Phospho-L-serine => L-Serine. O-Phospho-L-serine + H2O <=> L-Serine + Orthophosphate (R00582, EC 3.1.3.3). Catalysed by phosphoserine phosphatase: serB2 (CMN_01700).

[Glycine cleavage system (module M00621, complete in this genome)]
Step 1: Glycine + Lipoylprotein <=> [Protein]-S8-aminomethyldihydrolipoyllysine + CO2 (R03425, EC 1.4.4.2). Catalysed by glycine cleavage system P protein (glycine dehydrogenase): gcvP (CMN_02157).
Step 2: [Protein]-S8-aminomethyldihydrolipoyllysine + Tetrahydrofolate <=> Dihydrolipoylprotein + 5,10-Methylenetetrahydrofolate + Ammonia (R04125, EC 2.1.2.10). Catalysed by glycine cleavage system T protein (aminomethyltransferase): gcvT (CMN_02159).
Step 3: Dihydrolipoylprotein => Lipoylprotein. Dihydrolipoylprotein + NAD+ <=> Lipoylprotein + NADH + H+ (R03815, EC 1.8.1.4). Catalysed by dihydrolipoyl dehydrogenase: lpdB (CMN_01622).
Step 4: From the substrate of step 2: Glycine + Tetrahydrofolate => Ammonia + 5,10-Methylenetetrahydrofolate. Glycine + Tetrahydrofolate + NAD+ <=> 5,10-Methylenetetrahydrofolate + Ammonia + CO2 + NADH + H+ (R01221, EC 1.4.1.27). Catalysed by glycine cleavage system P protein (glycine dehydrogenase): gcvP; dihydrolipoyl dehydrogenase: lpdB; glycine cleavage system T protein (aminomethyltransferase): gcvT; glycine cleavage system H protein: gcvH (CMN_02158).

[Betaine degradation, bacteria, betaine => pyruvate (module M00975, partly present)]
Step 1: Betaine => N,N-Dimethylglycine. Reaction R13016. No gene is listed for this step.
Step 2: N,N-Dimethylglycine => Sarcosine. Reaction R01564 or R01565 or R13028. No gene is listed for this step.
Step 3: Sarcosine => Glycine. Sarcosine + H2O + Oxygen <=> Glycine + Formaldehyde + Hydrogen peroxide (R00610, EC 1.5.3.1). Catalysed by sarcosine oxidase: CMN_00163.
Step 4: Glycine <=> L-Serine. 5,10-Methylenetetrahydrofolate + Glycine + H2O <=> Tetrahydrofolate + L-Serine (R00945, EC 2.1.2.1). Catalysed by glycine hydroxymethyltransferase: glyA (CMN_02479).
Step 5: L-Serine => Pyruvate. L-Serine <=> Pyruvate + Ammonia (R00220, EC 4.3.1.17, 4.3.1.19). Catalysed by L-serine dehydratase: sdaA (CMN_02360); threonine dehydratase: ilvA (CMN_02220).

[Further reactions]
- L-Aspartate 4-semialdehyde => L-2,4-Diaminobutanoate. L-Glutamate + L-Aspartate 4-semialdehyde <=> 2-Oxoglutarate + L-2,4-Diaminobutanoate (R06977, EC 2.6.1.76). Catalysed by diaminobutyrate-2-oxoglutarate transaminase: CMN_02841.
- L-Serine + L-Homocysteine => L-Cystathionine. L-Serine + L-Homocysteine <=> L-Cystathionine + H2O (R01290, EC 4.2.1.22). Catalysed by cystathionine beta-synthase: cysB (CMN_00832).
- L-2,4-Diaminobutanoate => 1,3-Diaminopropane. L-2,4-Diaminobutanoate <=> 1,3-Diaminopropane + CO2 (R07650, EC 4.1.1.86). Catalysed by L-2,4-diaminobutyrate decarboxylase: CMN_02059.
- L-Threonine <=> Glycine. L-Threonine <=> Glycine + Acetaldehyde (R00751, EC 4.1.2.48). Catalysed by threonine aldolase: ltaE (CMN_00342).
- Glycine <=> L-Allothreonine. L-Allothreonine <=> Glycine + Acetaldehyde (R06171, EC 4.1.2.48). Catalysed by threonine aldolase: ltaE.
- L-Threonine => 2-Oxobutanoate. L-Threonine <=> 2-Oxobutanoate + Ammonia (R00996, EC 4.3.1.19). Catalysed by threonine dehydratase: ilvA.
- L-Serine => L-Cysteine. L-Serine + Hydrogen sulfide <=> L-Cysteine + H2O (R00891, EC 4.2.1.22). Catalysed by cystathionine beta-synthase: cysB.
- L-Serine => L-Tryptophan. L-Serine + Indoleglycerol phosphate <=> L-Tryptophan + D-Glyceraldehyde 3-phosphate + H2O (R02722, EC 4.2.1.20). Catalysed by tryptophan synthase alpha chain: trpA (CMN_01742); tryptophan synthase beta chain: trpB (CMN_01743).
- D-Glycerate => 2-Phospho-D-glycerate. D-Glycerate + ATP <=> 2-Phospho-D-glycerate + ADP (R08572, EC 2.7.1.165). Catalysed by glycerate 2-kinase: unnamed (CMN_02926).
- 2-Phospho-D-glycerate <=> 3-Phospho-D-glycerate (R01518, EC 5.4.2.11). Catalysed by 2,3-bisphosphoglycerate-dependent phosphoglycerate mutase: gpmA (CMN_02447); 2,3-bisphosphoglycerate-dependent phosphoglycerate mutase: CMN_01691, CMN_02681.

[Modules complete in this genome]
- Serine biosynthesis, glycerate-3P => serine (M00020)
- Threonine biosynthesis, aspartate => homoserine => threonine (M00018)
- Glycine cleavage system (M00621)
